L-threonine degradation via oxydo-reductase pathway in Flavobacterium crocinum

Class: Amino-acid degradation. Proteins placed by automatic annotation (unreviewed entries).

Sub-pathway: glycine from L-threonine
Step 2 of 2: glycine C-acetyltransferase (EC 2.3.1.29). Genes: kbl (HYN56_03465, A0A2S1YGZ5)
  glycine + acetyl-CoA = (2S)-2-amino-3-oxobutanoate + CoA [RHEA:20736]
